Pentose phosphate pathway in Candidatus Burkholderia verschuerenii

Class: Carbohydrate degradation. Proteins placed by automatic annotation (unreviewed entries).

Sub-pathway: D-ribose 5-phosphate from D-ribulose 5-phosphate (non-oxidative stage)
Step 1 of 1: ribose-5-phosphate isomerase (EC 5.3.1.6). Genes: rpiA (BVER_03648c, A0A0L0MDY8)
  aldehydo-D-ribose 5-phosphate = D-ribulose 5-phosphate [RHEA:14657]

Sub-pathway: D-glyceraldehyde 3-phosphate and beta-D-fructose 6-phosphate from D-ribose 5-phosphate and D-xylulose 5-phosphate (non-oxidative stage)
Step 2 of 3: transaldolase (EC 2.2.1.2). Genes: tal (BVER_06021c, A0A0L0MHQ6)
  D-sedoheptulose 7-phosphate + D-glyceraldehyde 3-phosphate = D-erythrose 4-phosphate + beta-D-fructose 6-phosphate [RHEA:17053]

Sub-pathway: D-ribulose 5-phosphate from D-glucose 6-phosphate (oxidative stage)
Step 1 of 3: glucose-6-phosphate dehydrogenase (NADP(+)) (EC 1.1.1.49); glucose-6-phosphate dehydrogenase [NAD(P)(+)] (EC 1.1.1.363). Genes: zwf (BVER_00052c, A0A0L0MCN6), zwf (BVER_06231c, A0A0L0MHB4), zwf (BVER_02245c, A0A0L0MI79)
  D-glucose 6-phosphate + NADP(+) = 6-phospho-D-glucono-1,5-lactone + NADPH + H(+) [RHEA:15841]
Step 2 of 3: 6-phosphogluconolactonase (EC 3.1.1.31). Genes: pgl (BVER_00051c, A0A0L0MCR0)
  6-phospho-D-glucono-1,5-lactone + H2O = 6-phospho-D-gluconate + H(+) [RHEA:12556]
Step 3 of 3: phosphogluconate dehydrogenase (NADP(+)-dependent, decarboxylating) (EC 1.1.1.44). Genes: BVER_02409 (A0A0L0M809)
  6-phospho-D-gluconate + NADP(+) = D-ribulose 5-phosphate + CO2 + NADPH [RHEA:10116]

Not placed at a step:
Other members. Genes: BVER_05940c (A0A0L0MGQ6)
